EMBL GEMs Pseudonocardia dioxanivorans CB1190: Tyrosine metabolism
Organism: Pseudonocardia dioxanivorans CB1190
8 reactions and 6 genes.
The model file names no subsystems; reactions are grouped by the subsystem or pathway that their identifiers have in BiGG, VMH, KEGG or MetaCyc, so a group may be only a fragment of its pathway.

reaction | equation | compartment | EC | gene rule | PMID
34HPPOR: 4 Hydroxyphenylpyruvateoxygen oxidoreductase | 3-(4-Hydroxyphenyl)pyruvate + O2 => CO2 + Homogentisate | cytosol | 1.13.11.27 | WP_013673585.1 | -
HGNTOR: Homogentisateoxygen 1 2 oxidoreductase  decyclizing | O2 + Homogentisate => H+ + 4 Maleylacetoacetate | cytosol | 1.13.11.5 | WP_013678329.1 | -
MACACI: Maleylacetoacetate isomerase | 4 Maleylacetoacetate => 4 Fumarylacetoacetate | cytosol | 5.2.1.2 | - | -
FUMAC: Fumarylacetoacetase | H2O + 4 Fumarylacetoacetate => Acetoacetate + Fumarate + H+ | cytosol | 3.7.1.2 | WP_013672847.1 | -
4C2HM6SADH: 4 carboxy 2 hydroxymuconate 6 semialdehyde dehydrogenase | H2O + NAD+ + 2-Hydroxy-5-carboxymethylmuconate-Semialdehyde => 2 H+ + NADH + 5-Carboxymethyl-2-hydroxymuconate | cytosol | 1.2.1.60 | - | -
5CM2HMUDI: 5 carboxymethyl 2 hydroxymuconate delta isomerase | 5-Carboxymethyl-2-hydroxymuconate => 5-Carboxy-2-oxohept-3-enedioate | cytosol | 5.3.3.10 | - | -
HHDDI: 2-hydroxyhepta-2,4-diene-1,7-dioate isomerase | 2-Hydroxyhepta-2-4-dienedioate <=> 2-Oxohept-3-ene-1,7-dioate | cytosol | - | WP_013676327.1 or WP_013678126.1 | -
OHEDH: 2-oxo-hept-3-ene-1,7-dioate hydratase | H2O + 2-Oxohept-3-ene-1,7-dioate => 2,4-Dihydroxyhept-2-enedioate | cytosol | 4.2.1.- | WP_013676369.1 | -